L-tryptophan biosynthesis in Pseudomethylobacillus aquaticus

Class: Amino-acid biosynthesis. Proteins placed by automatic annotation (unreviewed entries).

Sub-pathway: L-tryptophan from chorismate
Step 1 of 5: anthranilate synthase (EC 4.1.3.27). Genes: trpE (ED236_04310, A0A3N0V2I5)
  chorismate + L-glutamine = anthranilate + pyruvate + L-glutamate + H(+) [RHEA:21732]
Step 2 of 5: anthranilate phosphoribosyltransferase (EC 2.4.2.18). Genes: trpD (ED236_04300, A0A3N0V311)
  N-(5-phospho-beta-D-ribosyl)anthranilate + diphosphate = 5-phospho-alpha-D-ribose 1-diphosphate + anthranilate [RHEA:11768]
Step 3 of 5: phosphoribosylanthranilate isomerase (EC 5.3.1.24). Genes: trpF (ED236_00755, A0A3N0V7G2)
  N-(5-phospho-beta-D-ribosyl)anthranilate = 1-(2-carboxyphenylamino)-1-deoxy-D-ribulose 5-phosphate [RHEA:21540]
Step 4 of 5: indole-3-glycerol-phosphate synthase (EC 4.1.1.48). Genes: trpC (ED236_04290, A0A3N0V2C1)
  1-(2-carboxyphenylamino)-1-deoxy-D-ribulose 5-phosphate + H(+) = (1S,2R)-1-C-(indol-3-yl)glycerol 3-phosphate + CO2 + H2O [RHEA:23476]
Step 5 of 5: tryptophan synthase (EC 4.2.1.20). Genes: trpB (ED236_00760, A0A3N0V5H0), trpA (ED236_00765, A0A3N0V641)
  (1S,2R)-1-C-(indol-3-yl)glycerol 3-phosphate + L-serine = D-glyceraldehyde 3-phosphate + L-tryptophan + H2O [RHEA:10532]
